Pathway: Folate biosynthesis - Kozakia baliensis
KEGG pathway kba00790
Organism: Kozakia baliensis (Prokaryotes > Bacteria > Alphaproteobacteria > Kozakia)
Projected from a reference pathway through KEGG orthologs, so not all of it need apply to this organism.
Class: Metabolism > Metabolism of cofactors and vitamins

## PreQ1 biosynthesis, GTP => 7-Aminomethyl-7-deazaguanine (module M00988, complete in this genome)
(1) GTP => Formamidopyrimidine nucleoside triphosphate. GTP + H2O <=> Formamidopyrimidine nucleoside triphosphate (R00428, EC 3.5.4.16). Catalysed by GTP cyclohydrolase IA: A0U89_10820.
(2) Formamidopyrimidine nucleoside triphosphate => 2,5-Diaminopyrimidine nucleoside triphosphate. Formamidopyrimidine nucleoside triphosphate + H2O <=> 2,5-Diaminopyrimidine nucleoside triphosphate + Formate (R05046, EC 3.5.4.16). Catalysed by GTP cyclohydrolase IA: A0U89_10820.
(3) 2,5-Diaminopyrimidine nucleoside triphosphate <=> 2,5-Diamino-6-(5'-triphosphoryl-3',4'-trihydroxy-2'-oxopentyl)-amino-4-oxopyrimidine (R05048, EC 3.5.4.16). Catalysed by GTP cyclohydrolase IA: A0U89_10820.
(4) 2,5-Diamino-6-(5'-triphosphoryl-3',4'-trihydroxy-2'-oxopentyl)-amino-4-oxopyrimidine => 7,8-Dihydroneopterin 3'-triphosphate. 7,8-Dihydroneopterin 3'-triphosphate + H2O <=> 2,5-Diamino-6-(5'-triphosphoryl-3',4'-trihydroxy-2'-oxopentyl)-amino-4-oxopyrimidine (R04639, EC 3.5.4.16). Catalysed by GTP cyclohydrolase IA: A0U89_10820.
(5) 7,8-Dihydroneopterin 3'-triphosphate => 6-Carboxy-5,6,7,8-tetrahydropterin. 7,8-Dihydroneopterin 3'-triphosphate + H2O <=> 6-Carboxy-5,6,7,8-tetrahydropterin + Acetaldehyde + Triphosphate (R09959, EC 4.1.2.50). Catalysed by 6-pyruvoyltetrahydropterin/6-carboxytetrahydropterin synthase: A0U89_10770.
(6) 6-Carboxy-5,6,7,8-tetrahydropterin => 7-Carboxy-7-carbaguanine. 6-Carboxy-5,6,7,8-tetrahydropterin <=> 7-Carboxy-7-carbaguanine + Ammonia (R10002, EC 4.3.99.3). Catalysed by 7-carboxy-7-deazaguanine synthase: A0U89_10760.
(7) 7-Carboxy-7-carbaguanine => 7-Cyano-7-carbaguanine. 2 ATP + Ammonia + 7-Carboxy-7-carbaguanine <=> 2 AMP + 2 Diphosphate + 7-Cyano-7-carbaguanine (R09978, EC 6.3.4.20). Catalysed by 7-cyano-7-deazaguanine synthase: A0U89_10765.
(8) 7-Cyano-7-carbaguanine => 7-Aminomethyl-7-carbaguanine. 7-Aminomethyl-7-carbaguanine + 2 NADP+ <=> 7-Cyano-7-carbaguanine + 2 NADPH + 2 H+ (R07605, EC 1.7.1.13). Catalysed by 7-cyano-7-deazaguanine reductase: A0U89_11255.

## Molybdenum cofactor biosynthesis, GTP => molybdenum cofactor (module M00880, complete in this genome)
(1) GTP => (8S)-3',8-Cyclo-7,8-dihydroguanosine 5'-triphosphate. GTP + S-Adenosyl-L-methionine + Reduced acceptor <=> (8S)-3',8-Cyclo-7,8-dihydroguanosine 5'-triphosphate + 5'-Deoxyadenosine + L-Methionine + Acceptor (R09394, EC 4.1.99.22). Catalysed by GTP 3',8-cyclase: A0U89_00920.
(2) (8S)-3',8-Cyclo-7,8-dihydroguanosine 5'-triphosphate => Precursor Z. (8S)-3',8-Cyclo-7,8-dihydroguanosine 5'-triphosphate + H2O <=> Precursor Z + Diphosphate (R11372, EC 4.6.1.17). Catalysed by cyclic pyranopterin monophosphate synthase: A0U89_00915.
(3) Precursor Z => Molybdopterin. Precursor Z + 2 Thiocarboxy-[sulfur-carrier protein] <=> Molybdopterin + 2 Sulfur-carrier protein (R09395, EC 2.8.1.12). Catalysed by molybdopterin synthase catalytic subunit: A0U89_00905.
(4) Molybdopterin => Adenylated molybdopterin. ATP + Molybdopterin <=> Diphosphate + Adenylated molybdopterin (R09726, EC 2.7.7.75). Catalysed by molybdopterin adenylyltransferase: A0U89_06340.
(5) Adenylated molybdopterin => Molybdoenzyme molybdenum cofactor. Adenylated molybdopterin + Molybdate <=> Molybdoenzyme molybdenum cofactor + AMP + H2O (R09735, EC 2.10.1.1). Catalysed by molybdopterin molybdotransferase: A0U89_00925.

## Further reactions
  7,8-Dihydroneopterin => 6-(Hydroxymethyl)-7,8-dihydropterin. 7,8-Dihydroneopterin <=> Glycolaldehyde + 6-(Hydroxymethyl)-7,8-dihydropterin (R03504, EC 4.1.2.25). Catalysed by dihydroneopterin aldolase / 2-amino-4-hydroxy-6-hydroxymethyldihydropteridine diphosphokinase: A0U89_10825.
  6-(Hydroxymethyl)-7,8-dihydropterin => 6-Hydroxymethyl-7,8-dihydropterin diphosphate. ATP + 6-(Hydroxymethyl)-7,8-dihydropterin <=> AMP + 6-Hydroxymethyl-7,8-dihydropterin diphosphate (R03503, EC 2.7.6.3). Catalysed by dihydroneopterin aldolase / 2-amino-4-hydroxy-6-hydroxymethyldihydropteridine diphosphokinase: A0U89_10825.
  6-(Hydroxymethyl)-7,8-dihydropterin => Dihydropteroate. 6-(Hydroxymethyl)-7,8-dihydropterin + 4-Aminobenzoate <=> Dihydropteroate + H2O (R03066, EC 2.5.1.15). Catalysed by dihydropteroate synthase: A0U89_10830.
  6-Hydroxymethyl-7,8-dihydropterin diphosphate => Dihydropteroate. 6-Hydroxymethyl-7,8-dihydropterin diphosphate + 4-Aminobenzoate <=> Diphosphate + Dihydropteroate (R03067, EC 2.5.1.15). Catalysed by dihydropteroate synthase: A0U89_10830.
  Dihydropteroate => Dihydrofolate. ATP + Dihydropteroate + L-Glutamate <=> ADP + Orthophosphate + Dihydrofolate (R02237, EC 6.3.2.12, 6.3.2.17). Catalysed by dihydrofolate synthase / folylpolyglutamate synthase: A0U89_13345.
  GTP => 2,5-Diamino-6-(5-phospho-D-ribosylamino)pyrimidin-4(3H)-one. GTP + 4 H2O <=> Formate + 2,5-Diamino-6-(5-phospho-D-ribosylamino)pyrimidin-4(3H)-one + 2 Orthophosphate (R00425, EC 3.5.4.25). Catalysed by 3,4-dihydroxy 2-butanone 4-phosphate synthase / GTP cyclohydrolase II: A0U89_12555.
  7,8-Dihydroneopterin 3'-triphosphate => 6-Pyruvoyltetrahydropterin. 7,8-Dihydroneopterin 3'-triphosphate <=> 6-Pyruvoyltetrahydropterin + Triphosphate (R04286, EC 4.2.3.12). Catalysed by 6-pyruvoyltetrahydropterin/6-carboxytetrahydropterin synthase: A0U89_10770.
  Tetrahydrofolate <=> THF-L-glutamate. ATP + Tetrahydrofolate + L-Glutamate <=> ADP + Orthophosphate + THF-L-glutamate (R00942, EC 6.3.2.17). Catalysed by dihydrofolate synthase / folylpolyglutamate synthase: A0U89_13345.
  Molybdoenzyme molybdenum cofactor => Guanylyl molybdenum cofactor. Molybdoenzyme molybdenum cofactor + GTP <=> Guanylyl molybdenum cofactor + Diphosphate (R11581, EC 2.7.7.77). Catalysed by molybdenum cofactor guanylyltransferase: A0U89_08765, A0U89_14320.
  Chorismate => 4-Amino-4-deoxychorismate. Chorismate + L-Glutamine <=> 4-Amino-4-deoxychorismate + L-Glutamate (R01716, EC 2.6.1.85). Catalysed by para-aminobenzoate synthetase component I: A0U89_10560.
  THF-polyglutamate <=> THF-polyglutamate. ATP + THF-polyglutamate(n) + L-Glutamate <=> ADP + Orthophosphate + THF-polyglutamate(n+1) (R04241, EC 6.3.2.17). Catalysed by dihydrofolate synthase / folylpolyglutamate synthase: A0U89_13345.

## Compounds on the reference map, across all species
GTP; Tetrahydrofolate; 5-Phospho-alpha-D-ribose 1-diphosphate; 4-Hydroxybenzoate; Chorismate; Glycolaldehyde; Dihydrobiopterin; Tetrahydrobiopterin; Dihydrofolate; Folate; 4-Aminobenzoate; Sepiapterin; Dihydropteroate; 5,6,7,8-Tetrahydromethanopterin; 6-(Hydroxymethyl)-7,8-dihydropterin; 2,5-Diamino-6-(5-phospho-D-ribosylamino)pyrimidin-4(3H)-one; Pyrimidodiazepine; 7,8-Dihydrobiopterin; THF-polyglutamate; 6-Pyruvoyltetrahydropterin; 6-Lactoyl-5,6,7,8-tetrahydropterin; 6-Hydroxymethyl-7,8-dihydropterin diphosphate; 7,8-Dihydroneopterin; 7,8-Dihydroneopterin 3'-triphosphate; Formamidopyrimidine nucleoside triphosphate; 2,5-Diaminopyrimidine nucleoside triphosphate; Molybdopterin; Dihydroneopterin phosphate; Neopterin; 7,8-Dihydromethanopterin; 2,5-Diamino-6-(5'-triphosphoryl-3',4'-trihydroxy-2'-oxopentyl)-amino-4-oxopyrimidine; Biopterin; THF-L-glutamate; 4-Amino-4-deoxychorismate; 4a-Hydroxytetrahydrobiopterin; 7-Cyano-7-carbaguanine; 7-Aminomethyl-7-carbaguanine; Molybdoenzyme molybdenum cofactor; Precursor Z; Tetrahydrosarcinapterin; Adenylated molybdopterin; Guanylyl molybdenum cofactor; 6-Carboxy-5,6,7,8-tetrahydropterin; 7-Carboxy-7-carbaguanine; L-threo-Tetrahydrobiopterin; 4-(beta-D-Ribofuranosyl)aniline 5'-phosphate; N-[(7,8-Dihydropterin-6-yl)methyl]-4-(beta-D-ribofuranosyl)aniline 5'-phosphate; 7,8-Dihydroneopterin 2'-phosphate; 7,8-Dihydroneopterin 2',3'-cyclic phosphate; 5,6,7,8-Tetrahydromonapterin; 7,8-Dihydromonapterin; 7,8-Dihydroxanthopterin; 7,8-Dihydromonapterin 3'-triphosphate; 4-(beta-D-Ribofuranosyl)phenol 5'-phosphate; (8S)-3',8-Cyclo-7,8-dihydroguanosine 5'-triphosphate; Cytidylyl molybdenum cofactor; Thio-molybdenum cofactor; 6-(1'-Hydroxy-2'-oxopropyl)-tetrahydropterin

## Modules complete in this genome
  Molybdenum cofactor biosynthesis, GTP => molybdenum cofactor (M00880)
  PreQ1 biosynthesis, GTP => 7-Aminomethyl-7-deazaguanine (M00988)

## Related pathways
  Purine metabolism; Benzoate degradation; Phenylalanine, tyrosine and tryptophan biosynthesis; One carbon pool by folate; Methane metabolism
